A KEGG organism pathway
Organism: Arcobacter ellisii (Prokaryotes > Bacteria > Campylobacterota > Arcobacter)
Projected from a reference pathway through KEGG orthologs, so not all of it need apply to this organism.

Reactions
* L-Glutamate => L-Glutamyl 5-phosphate. ATP + L-Glutamate <=> ADP + L-Glutamyl 5-phosphate (R00239, EC 2.7.2.11). Catalysed by glutamate 5-kinase: proB (AELL_1991).
* L-Glutamyl 5-phosphate => L-Glutamate 5-semialdehyde. L-Glutamate 5-semialdehyde + Orthophosphate + NADP+ <=> L-Glutamyl 5-phosphate + NADPH + H+ (R03313, EC 1.2.1.41). Catalysed by glutamate-5-semialdehyde dehydrogenase: proA (AELL_2149).

This pathway is Carbapenem biosynthesis - Arcobacter ellisii.
KEGG pathway aell00332
Class: Metabolism > Biosynthesis of other secondary metabolites

Carbapenems are broad-spectrum beta-lactam antibiotics, which are often considered as the antibiotics of last resort. A naturally occurring carbapenem, thienamycin, was first discovered in Streptomyces cattleya. This diagram shows how a simple carbapenem, carbapenem-3-carboxylate, is synthesized from malonyl-CoA and pyrroline-5-carboxylate. For structurally complex carbapenems, such as thienamycin, olivanic acid, epi-thienamycin and carbapenems of the OA-6129 group, uncertainty remains about the mechanism and timing for the inversion of the C-5 carbapenam bridgehead, the desaturation of the C-2/C-3 bond and the attachment of the C-2 and C-6 side chains.
